# RNA processing > RNA modification > N6-threonylcarbamoylation > KEOPS/EKC threonylcarbamoyl-AMP synthase complex

Organism: Eucalyptus grandis
Source: MapMan bin assignment (PLAZA 5.0)

RNA processing > RNA modification > N6-threonylcarbamoylation > KEOPS/EKC threonylcarbamoyl-AMP synthase complex > component KAE1 (4):
Eucgr.A00283, LOC104434007, LOC104447745, LOC104457189

RNA processing > RNA modification > N6-threonylcarbamoylation > KEOPS/EKC threonylcarbamoyl-AMP synthase complex > component BUD32 (1):
LOC104453646

RNA processing > RNA modification > N6-threonylcarbamoylation > KEOPS/EKC threonylcarbamoyl-AMP synthase complex > component CGI121 (1):
- LOC104418740 (EKC/KEOPS complex subunit Tprkb)

RNA processing > RNA modification > N6-threonylcarbamoylation > KEOPS/EKC threonylcarbamoyl-AMP synthase complex > component PCC1 (1):
LOC104424518

Identifier: 16.5.2.2
Parent bin: RNA processing > RNA modification > N6-threonylcarbamoylation
Child terms with annotated genes: RNA processing > RNA modification > N6-threonylcarbamoylation > KEOPS/EKC threonylcarbamoyl-AMP synthase complex > component KAE1 (4); RNA processing > RNA modification > N6-threonylcarbamoylation > KEOPS/EKC threonylcarbamoyl-AMP synthase complex > component BUD32 (1); RNA processing > RNA modification > N6-threonylcarbamoylation > KEOPS/EKC threonylcarbamoyl-AMP synthase complex > component CGI121 (1); RNA processing > RNA modification > N6-threonylcarbamoylation > KEOPS/EKC threonylcarbamoyl-AMP synthase complex > component PCC1 (1)
